Pathway: Glycosylphosphatidylinositol (GPI)-anchor biosynthesis - Pyrgilauda ruficollis (rufous-necked snowfinch)
KEGG pathway pruf00563
Organism: Pyrgilauda ruficollis (rufous-necked snowfinch) (Eukaryotes > Animals > Birds > Passeriformes)
Derived from the reference map by orthology, which does not show that the pathway is active here.
Class: Metabolism > Glycan biosynthesis and metabolism

Cell surface proteins can be attached to the cell membrane via the glycolipid structure called glycosylphosphatidylinositol (GPI) anchor. Hundreds of GPI-anchored proteins have been identified in many eukaryotes ranging from protozoa and fungi to mammals. All protein-linked GPI anchors share a common core structure, characterized by the substructure Man (a1-4) GlcN (a1-6) myo-inositol-1P-lipid. Biosynthesis of GPI anchors proceeds in three stages: (i) preassembly of a GPI precursor in the ER membrane, (ii) attachment of the GPI to the C-terminus of a newly synthesized protein in the lumen of the ER, and (iii) lipid remodeling and/or carbohydrate side-chain modifications in the ER and the Golgi. Defects of GPI anchor biosynthesis gene result in a genetic disorder, paroxysmal nocturnal hemoglobinuria.

GPI-anchor biosynthesis, core oligosaccharide (module M00065, complete in this genome)
Step 1: 1-Phosphatidyl-D-myo-inositol => (GlcNAc)1 (Ino-P)1. UDP-N-acetyl-D-glucosamine + 1-Phosphatidyl-D-myo-inositol <=> UDP + G00143 (R05916, EC 2.4.1.198). Catalysed by phosphatidylinositol N-acetylglucosaminyltransferase subunit A: PIGA (121356243); phosphatidylinositol N-acetylglucosaminyltransferase subunit H: PIGH (121349504); phosphatidylinositol N-acetylglucosaminyltransferase subunit C: PIGC (121359780); phosphatidylinositol N-acetylglucosaminyltransferase subunit Q: PIGQ (121350749); phosphatidylinositol N-acetylglucosaminyltransferase subunit P: PIGP (121364482); dolichol phosphate-mannose biosynthesis regulatory protein: DPM2 (121357599); phosphatidylinositol N-acetylglucosaminyltransferase subunit Y: PIGY (121364734).
Step 2: (GlcNAc)1 (Ino-P)1 => (GlcN)1 (Ino-P)1. G00143 + H2O <=> G00144 + Acetate (R05917, EC 3.5.1.89). Catalysed by N-acetylglucosaminylphosphatidylinositol deacetylase: PIGL (121361829).
Step 3: (GlcN)1 (Ino-P)1 => (GlcN)1 (Ino(acyl)-P)1. G00144 + Palmitoyl-CoA <=> G00145 + CoA (R05918, EC 2.3.-.-). Catalysed by glucosaminylphosphatidylinositol acyltransferase: PIGW (121361646).
Step 4: (GlcN)1 (Ino(acyl)-P)1 => (GlcN)1 (Ino(acyl)-P)1 (Man)1. Dolichyl phosphate D-mannose + G00145 <=> Dolichyl phosphate + G00146 (R05919, EC 2.4.1.-). Catalysed by GPI mannosyltransferase 1 subunit M: PIGM (121354926); GPI mannosyltransferase 1 subunit X: PIGX (121364106).
Step 5: (GlcN)1 (Ino(acyl)-P)1 (Man)1 <=> (GlcN)1 (Ino(acyl)-P)1 (Man)2. G00146 + Dolichyl phosphate D-mannose <=> G13128 + Dolichyl phosphate (R12350, EC 2.4.1.-). Catalysed by GPI mannosyltransferase 2: PIGV (121351212).
Step 6: (GlcN)1 (Ino(acyl)-P)1 (Man)2 <=> (GlcN)1 (Ino(acyl)-P)1 (Man)2 (EtN)1 (P)1. G13128 + Phosphatidylethanolamine <=> G00148 + 1,2-Diacyl-sn-glycerol (R12351, EC 2.7.-.-). Catalysed by GPI ethanolamine phosphate transferase 1: PIGN (121358095).
Step 7: (GlcN)1 (Ino(acyl)-P)1 (Man)2 (EtN)1 (P)1 => (GlcN)1 (Ino(acyl)-P)1 (Man)3 (EtN)1 (P)1. Dolichyl phosphate D-mannose + G00148 <=> Dolichyl phosphate + G00149 (R05922, EC 2.4.1.-). Catalysed by GPI mannosyltransferase 3: PIGB (121354365).
Step 8: (GlcN)1 (Ino(acyl)-P)1 (Man)3 (EtN)1 (P)1 => (GlcN)1 (Ino(acyl)-P)1 (Man)3 (EtN)2 (P)2. Phosphatidylethanolamine + G00149 <=> 1,2-Diacyl-sn-glycerol + G13044 (R08107, EC 2.7.-.-). Catalysed by GPI ethanolamine phosphate transferase 2/3 subunit F: PIGF (121358823); GPI ethanolamine phosphate transferase 3 subunit O: PIGO (121354253).
Step 9: (GlcN)1 (Ino(acyl)-P)1 (Man)3 (EtN)2 (P)2 => (GlcN)1 (Ino(acyl)-P)1 (Man)3 (EtN)3 (P)3. Phosphatidylethanolamine + G13044 <=> 1,2-Diacyl-sn-glycerol + G13152 (R12702, EC 2.7.-.-). Catalysed by GPI ethanolamine phosphate transferase 2/3 subunit F: PIGF; ethanolamine phosphate transferase 2 subunit G: PIGG (121355569).

GPI-anchor remodeling (module M00983, complete in this genome)
Step 1: C22970 => C22971. C22970 + H2O <=> C22971 + Hexadecanoic acid (R13398, EC 3.-.-.-). Catalysed by GPI inositol-deacylase: PGAP1 (121356414).
Step 2: C22971 => C22963. C22971 + H2O <=> C22963 + Ethanolamine phosphate (R13399, EC 3.1.-.-). Catalysed by ethanolamine phosphate phosphodiesterase: MPPE1 (121358972).
Step 3: C22963 => C22964. C22963 + H2O <=> C22964 + Unsaturated fatty acid (R13394, EC 3.1.1.-). Catalysed by post-GPI attachment to proteins factor 3: PGAP3 (121351174).
Step 4: C22964 => C22965. C22964 + Stearoyl-CoA <=> C22965 + CoA (R13396, EC 2.3.1.-). Catalysed by post-GPI attachment to proteins factor 2: PGAP2 (121355119).

Further reactions
* (GlcN)1 (Ino-P)1 => 6-(alpha-D-glucosaminyl)-1D-myo-inositol. G00144 + H2O <=> 6-(alpha-D-glucosaminyl)-1D-myo-inositol + Phosphatidate (R06623, EC 3.1.4.50). Catalysed by glycosylphosphatidylinositol phospholipase D: GPLD1 (121357795).
* Dolichyl phosphate D-mannose + (GlcN)1 (Ino(acyl)-P)1 (Man)3 (EtN)1 (P)1 => (GlcN)1 (Ino(acyl)-P)1 (Man)4 (EtN)1 (P)1. Dolichyl phosphate D-mannose + G00149 <=> Dolichyl phosphate + G00140 (R07129, EC 2.4.1.-). Catalysed by GPI mannosyltransferase 4: PIGZ (121357953).
* (GlcN)1 (Ino(acyl)-P)1 (Man)4 (EtN)1 (P)1 + Phosphatidylethanolamine => (GlcN)1 (Ino(acyl)-P)1 (Man)4 (EtN)2 (P)2. Phosphatidylethanolamine + G00140 <=> 1,2-Diacyl-sn-glycerol + G00141 (R05923, EC 2.7.-.-). Catalysed by GPI ethanolamine phosphate transferase 2/3 subunit F: PIGF; GPI ethanolamine phosphate transferase 3 subunit O: PIGO.
* (GlcN)1 (Ino(acyl)-P)1 (Man)4 (EtN)2 (P)2 + Phosphatidylethanolamine => (GlcN)1 (Ino(acyl)-P)1 (Man)4 (EtN)3 (P)3. Phosphatidylethanolamine + G00141 <=> 1,2-Diacyl-sn-glycerol + G00151 (R05924, EC 2.7.-.-). Catalysed by GPI ethanolamine phosphate transferase 2/3 subunit F: PIGF; ethanolamine phosphate transferase 2 subunit G: PIGG.
* C22972 => Hexadecanoic acid + C22966. C22972 + H2O <=> C22966 + Hexadecanoic acid (R12687, EC 3.-.-.-). Catalysed by GPI inositol-deacylase: PGAP1.
* C22966 => C22967. C22966 + H2O <=> C22967 + Unsaturated fatty acid (R13395, EC 3.1.1.-). Catalysed by post-GPI attachment to proteins factor 3: PGAP3.
* (GlcN)1 (Man)3 (EtN)2 (P)2 (protein)1 (Ino-P)1 => (GalNAc)1 (GlcN)1 (Man)3 (EtN)2 (P)2 (protein)1 (Ino-P)1. UDP-N-acetyl-D-galactosamine + G13046 <=> UDP + G13350 (R13390). Catalysed by post-GPI attachment to proteins factor 4: PGAP4 (121358146).

Other genes on the map
* PIGT (121359684): GPI transamidase component PIG-T [K05292]
* PIGS (121361821): GPI transamidase component PIG-S [K05291]
* PIGK (121362183): GPI-anchor transamidase [K05290]
* PIGU (121365905): phosphatidylinositol glycan anchor biosynthesis class U protein [K05293]

Compounds on the reference map, across all species
Palmitoyl-CoA; Hexadecanoic acid; Ethanolamine phosphate; Phosphatidylethanolamine; Stearoyl-CoA; 1-Phosphatidyl-D-myo-inositol; Cerotoyl-CoA; C22963; C22964; C22965; C22966; C22967; C22968; C22970; C22971; C22972; (GlcN)1 (Ino(acyl)-P)1 (Man)4 (EtN)1 (P)1; (GlcN)1 (Ino(acyl)-P)1 (Man)4 (EtN)2 (P)2; (GlcN)1 (Ino(acyl)-P)1 (Man)4 (EtN)3 (P)3 (protein)1; (GlcNAc)1 (Ino-P)1; (GlcN)1 (Ino-P)1; (GlcN)1 (Ino(acyl)-P)1; (GlcN)1 (Ino(acyl)-P)1 (Man)1; (GlcN)1 (Ino(acyl)-P)1 (Man)2 (EtN)1 (P)1; (GlcN)1 (Ino(acyl)-P)1 (Man)3 (EtN)1 (P)1; (GlcN)1 (Ino(acyl)-P)1 (Man)4 (EtN)3 (P)3; UDP-N-acetyl-D-glucosamine; Dolichyl phosphate D-mannose; 6-(alpha-D-glucosaminyl)-1D-myo-inositol; (GlcN)1 (Ino(acyl)-P)1 (Man)3 (EtN)2 (P)2; (GlcN)1 (Man)3 (EtN)2 (P)2 (protein)1 (Ino-P)1; (GlcN)1 (Ino(acyl)-P)1 (Man)2; (GlcN)1 (Ino(acyl)-P)1 (Man)3 (EtN)3 (P)3 (protein)1; (GlcN)1 (Man)3 (EtN)3 (P)3 (protein)1 (Ino-P)1; (GlcN)1 (Ino(acyl)-P)1 (Man)3 (EtN)3 (P)3; (GalNAc)1 (GlcN)1 (Man)3 (EtN)2 (P)2 (protein)1 (Ino-P)1; (Gal)1 (GalNAc)1 (GlcN)1 (Man)3 (EtN)2 (P)2 (protein)1 (Ino-P)1; (Gal)1 (GalNAc)1 (GlcN)1 (Man)3 (Neu5Ac)1 (EtN)2 (P)2 (protein)1 (Ino-P)1; (GlcN)1 (Man)4 (EtN)3 (P)3 (protein)1 (Ino-P)1; (GlcN)1 (Man)4 (EtN)3 (P)3 (protein)1 (Cer)1 (Ino-P)1; (GlcN)1 (Man)4 (EtN)2 (P)2 (protein)1 (Cer)1 (Ino-P)1; (GlcN)1 (Man)4 (EtN)1 (P)1 (protein)1 (Cer)1 (Ino-P)1; (GlcN)1 (Man)5 (EtN)1 (P)1 (protein)1 (Cer)1 (Ino-P)1; (GlcN)1 (Man)4 (EtN)2 (P)2 (protein)1 (Ino-P)1; (GlcN)1 (Man)4 (EtN)1 (P)1 (protein)1 (Ino-P)1

Modules complete in this genome
* GPI-anchor biosynthesis, core oligosaccharide (M00065)
* GPI-anchor remodeling (M00983)

Related pathways
* N-Glycan biosynthesis; Glycerophospholipid metabolism
